Cobalamine/B12 biosynthesis in Simplicispira suum SC1-8

Genome GCF_003008595.1 (Betaproteobacteria); 10 of 24 orthologous groups present.

- CysG, Uroporphyrinogen-III C-methyltransferase (COG0007; EC 2.1.1.107): C6571_RS09645 (WP_106448152.1, 274 aa), C6571_RS13030 (WP_106448236.1, 275 aa)
- CobN, Cobalamin biosynthesis protein CobN, Mg-chelatase (COG1429; EC 6.6.1.2): C6571_RS17915 (WP_245901331.1, 1327 aa)
- BtuR, ATP:corrinoid adenosyltransferase (COG2109; EC 2.5.1.17): C6571_RS18080 (WP_106447927.1, 189 aa)
- PduO, Cob(II)alamin adenosyltransferase (COG2096; EC 2.5.1.17): C6571_RS07005 (WP_106446054.1, 191 aa)
- CobQ, Cobyric acid synthase (COG1492; EC 6.3.5.10): C6571_RS18065 (WP_106447924.1, 487 aa)
- CbiB, Cobalamin biosynthesis protein CobD/CbiB (COG1270; EC 6.3.1.10): C6571_RS03195 (WP_106445407.1, 328 aa), C6571_RS18075 (WP_106447926.1, 358 aa)
- CobU, Adenosyl cobinamide kinase/adenosyl cobinamide phosphate guanylyltransferase (COG2087; EC 2.7.7.62;EC 2.7.1.156): C6571_RS18100 (WP_106448335.1, 195 aa)
- CobS, Cobalamin synthase CobS (adenosylcobinamide-GDP ribazoletransferase) (COG0368; EC 2.7.8.26): C6571_RS04490 (WP_106445632.1, 281 aa)
- SirB, Sirohydrochlorin ferrochelatase (COG2138; EC 4.99.1.3): C6571_RS15500 (WP_245901310.1, 125 aa)
- CobT, NaMN:DMB phosphoribosyltransferase (COG2038; EC 2.4.2.21): C6571_RS18060 (WP_106447923.1, 351 aa)
Not found in this genome: CobF (COG2243), CobJ (COG1010), CobM (COG2875), CobK (COG2099), CobL (COG2241), CobL (COG2242), CobH (COG2082), CobB (COG1797), CobT2 (COG4547), CobY (COG2266), CbiK (COG4822), CbiG (COG2073), CbiD (COG1903), CbiZ (COG1865)
